One subsystem of Aeromonas_bestiarum_S19_bc19_testmultiplegenomes (TheMEMOLab/SalmonMicrobialGenomeAtlas_SMGA), a genome-scale metabolic model of Aeromonas bestiarum: 13 reactions and 10 genes.
The model file names no subsystems; reactions are grouped by the subsystem or pathway that their identifiers have in BiGG, VMH, KEGG or MetaCyc, so a group may be only a fragment of its pathway.

- D-Mannose 6-phosphate <-> D-Mannose 1-phosphate in the cytosol. D mannose 6 phosphate 1 6 phosphomutase (EC 5.4.2.8), encoded by Aeromonas_bestiarum_S19_bc19__testmultiplegenomes.RAST.CDS.3347.
- GDP + D-Mannose 1-phosphate -> Phosphate + GDP-D-mannose in the cytosol. GDP D mannose 1 phosphate guanylyltransferase (EC 2.7.7.22), encoded by Aeromonas_bestiarum_S19_bc19__testmultiplegenomes.RAST.CDS.3346.
- GDP-D-mannose -> H2O + GDP-4-dehydro-6-deoxy-D-mannose in the cytosol. GDP mannose 4 6 hydro lyase GDP 4 dehydro 6 deoxy D mannose forming (EC 4.2.1.47), encoded by Aeromonas_bestiarum_S19_bc19__testmultiplegenomes.RAST.CDS.3342.
- Nicotinamide adenine dinucleotide phosphate + GDP-L-fucose <-> H+ + Nicotinamide adenine dinucleotide phosphate - reduced + GDP-4-dehydro-6-deoxy-D-mannose in the cytosol. GDP L fucose NADP plus 4 oxidoreductase 3 5 epimerizing (EC 1.1.1.271), encoded by Aeromonas_bestiarum_S19_bc19__testmultiplegenomes.RAST.CDS.3343.
- GTP + D-Mannose 1-phosphate -> Diphosphate + GDP-D-mannose in the cytosol. GTP alpha D mannose 1 phosphate guanylyltransferase (EC 2.7.7.13), encoded by Aeromonas_bestiarum_S19_bc19__testmultiplegenomes.RAST.CDS.3346.
- ATP + D-Fructose 1-phosphate -> H+ + ADP + D-Fructose 1,6-bisphosphate in the cytosol. ATP D fructose 1 phosphate 6 phosphotransferase (EC 2.7.1.56), encoded by Aeromonas_bestiarum_S19_bc19__testmultiplegenomes.RAST.CDS.4009.
- L-Rhamnose <-> L-Rhamnulose in the cytosol. L Rhamnose ketol isomerase (EC 5.3.1.14), encoded by Aeromonas_bestiarum_S19_bc19__testmultiplegenomes.RAST.CDS.2792.
- ATP + L-Rhamnulose -> H+ + ADP + L-Rhamnulose 1-phosphate in the cytosol. ATP L rhamnulose 1 phosphotransferase (EC 2.7.1.5), encoded by Aeromonas_bestiarum_S19_bc19__testmultiplegenomes.RAST.CDS.2791.
- L-Rhamnulose 1-phosphate <-> Dihydroxyacetone phosphate + L-Lactaldehyde in the cytosol. L Rhamnulose 1 phosphate lactaldehyde lyase (EC 4.1.2.19), encoded by Aeromonas_bestiarum_S19_bc19__testmultiplegenomes.RAST.CDS.2787.
- D-Fructose 1-phosphate <-> Dihydroxyacetone phosphate + D-Glyceraldehyde in the cytosol. D Fructose 1 phosphate D glyceraldehyde 3 phosphate lyase (EC 4.1.2.13), encoded by Aeromonas_bestiarum_S19_bc19__testmultiplegenomes.RAST.CDS.931.
- beta-L-Rhamnose <-> L-Rhamnulose in the cytosol. L Rhamnose ketol isomerase (EC 5.3.1.14), encoded by Aeromonas_bestiarum_S19_bc19__testmultiplegenomes.RAST.CDS.2792.
- alpha-L-Rhamnose <-> L-Rhamnulose in the cytosol. L Rhamnose ketol isomerase (EC 5.3.1.14), encoded by Aeromonas_bestiarum_S19_bc19__testmultiplegenomes.RAST.CDS.2792.
- L Sorbose + nprsphis <-> srbL1p + phis in the cytosol. Protein Npai phosphohistidine sugar Npai phosphotransferase (EC 2.7.1.69), encoded by Aeromonas_bestiarum_S19_bc19__testmultiplegenomes.RAST.CDS.3203.

Subsystem: Fructose and mannose metabolism